L-phenylalanine degradation in Rhizobacter terrae

Class: Amino-acid degradation. Proteins placed by automatic annotation (unreviewed entries).

Sub-pathway: acetoacetate and fumarate from L-phenylalanine
Step 1 of 6: phenylalanine 4-monooxygenase (EC 1.14.16.1). Genes: DZC73_17595 (A0A3N7HMR4)
  (6R)-L-erythro-5,6,7,8-tetrahydrobiopterin + L-phenylalanine + O2 = (4aS,6R)-4a-hydroxy-L-erythro-5,6,7,8-tetrahydrobiopterin + L-tyrosine [RHEA:20273]
Step 4 of 6: homogentisate 1,2-dioxygenase (EC 1.13.11.5). Genes: hmgA (DZC73_19045, A0A3N7JQ92)
  homogentisate + O2 = 4-maleylacetoacetate + H(+) [RHEA:15449]

Not placed at a step:
Other members. Genes: fahA (DZC73_19040, A0A3N7HM21)
